EMBL GEMs Corynebacterium xerosis NBRC 16721: Redox Metabolism
Organism: Corynebacterium xerosis NBRC 16721
8 reactions and 9 genes.
The model file names no subsystems; reactions are grouped by the subsystem or pathway that their identifiers have in BiGG, VMH, KEGG or MetaCyc, so a group may be only a fragment of its pathway.

reaction | equation | compartment | EC | gene rule | PMID
ALDD1: Aldehyde dehydrogenase  formaldehyde  NAD | Formaldehyde + H2O + NAD+ -> Formate + 2 H+ + NADH | cytosol | 1.2.1.46 | CX1_RS03825 [WP_046650330_1] or CX1_RS01710 [WP_082718983_1] | -
FORMCOAL | ATP + CoA + Formate -> AMP + Formyl-CoA + Diphosphate | cytosol | - | - | -
FCOAH2: Formyl coa hydrolase | Formyl-CoA + H2O -> CoA + Formate + H+ | cytosol | 3.1.2.10 | CX1_RS08780 [WP_046649793_1] | -
BMNMSHS | Mycothiol (reduced) + Bimane -> 2 H+ + Bimane conjugated mycothiol (mtb) | cytosol | - | - | -
CIGAMS: Cys-1D-myo-inositol 2-deoxy-D-glucopyranoside synthase | ATP + L-Cysteine + 1D-myo-inositol 2-deoxy-D-glucopyranoside -> AMP + 2 H+ + Diphosphate + Cys-1D-myo-inositol 2-deoxy-D-glucopyranoside | cytosol | - | mshC [WP_060925645_1] | -
CYTBD2 | 2 H+ [cytosol] + Menaquinol 8 [cytosol] + 0.5 O2 [cytosol] -> H2O [cytosol] + Menaquinone 8 [cytosol] + 2 H+ [extracellular space] | several | - | CX1_RS05665 [WP_046650195_1] and cydC [WP_060925390_1] and CX1_RS05675 [WP_082719153_1] and WP_082719202.1 | -
MYCTR | NADP+ + 2 Mycothiol (reduced) <-> H+ + NADPH + Mycothiol (oxidized - dimer) | cytosol | - | mtr [WP_046650157_1] | -
MYCTR2 | Oxidized glutathione + 2 Mycothiol (reduced) <-> 2 Reduced glutathione + Mycothiol (oxidized - dimer) | cytosol | - | mtr [WP_046650157_1] | -

Genes: CX1_RS03825, CX1_RS01710, mshC, CX1_RS05665, cydC, CX1_RS05675, WP_082719202.1, CX1_RS08780, mtr